Organism: Setaria viridis
Source: MapMan bin assignment (PLAZA 5.0)

Genes assigned to this bin (1):
- LOC117856065 (protein BLISTER)

MapMan bin: Chromatin organisation > post-translational histone modification > histone lysine methylation > class-I histone methyltransferase activities > PRC2 histone methylation complex > associated protein factors > chromatin-silencing modulator (BLI)
Identifier: 12.3.3.2.1.2.3
Parent bin: Chromatin organisation > post-translational histone modification > histone lysine methylation > class-I histone methyltransferase activities > PRC2 histone methylation complex > associated protein factors
